EMBL GEMs Haloechinothrix alba DSM 45207: Alternate Carbon Metabolism
Organism: Haloechinothrix alba DSM 45207
72 reactions and 71 genes.
The model file names no subsystems; reactions are grouped by the subsystem or pathway that their identifiers have in BiGG, VMH, KEGG or MetaCyc, so a group may be only a fragment of its pathway.

1. 2hh24dd hydratase
   H2O + 2-Hydroxyhepta-2-4-dienedioate → 2,4-Dihydroxyhept-2-enedioate  (cytosol)
   Genes: WP_089303128.1

2. 2,4-dihydroxyhept-2-ene-1,7-dioic acid aldolase, EC 4.1.2.52
   2,4-Dihydroxyhept-2-enedioate → Pyruvate + Succinic semialdehyde  (cytosol)

3. 2-dehydro-3-deoxy-6-phosphogalactonate aldolase, EC 4.1.2.55
   2-Dehydro-3-deoxy-D-galactonate 6-phosphate ⇌ Glyceraldehyde 3-phosphate + Pyruvate  (cytosol)
   Genes: WP_089300963.1

4. 3-hydroxycinnamate hydroxylase, EC 1.14.13.127
   3-hydroxycinnamic acid + H+ + NADH + O2 → 2,3-dihydroxicinnamic acid + H2O + NAD+  (cytosol)
   Genes: WP_089302554.1

5. 2,3-dihydroxycinnamate 1,2-dioxygenase, EC 1.13.11.16
   2,3-dihydroxicinnamic acid + O2 → H+ + 2-hydroxy-6-ketononatrienedioate  (cytosol)

6. 2-hydroxy-6-ketononotrienedioate hydrolase, EC 3.7.1.14
   H2O + 2-hydroxy-6-ketononatrienedioate → Fumarate + H+ + 2-Oxopent-4-enoate  (cytosol)
   Genes: WP_089301580.1

7. 2-oxopent-4-enoate hydratase, EC 4.2.1.80
   H2O + 2-Oxopent-4-enoate → 4-Hydroxy-2-oxopentanoate  (cytosol)
   Genes: WP_089303128.1

8. 4-hydroxy-2-oxopentanoate aldolase, EC 4.1.3.39
   4-Hydroxy-2-oxopentanoate → Acetaldehyde + Pyruvate  (cytosol)
   Genes: WP_089303100.1

9. Aldehyde dehydrogenase (acetaldehyde, NAD), EC 1.2.1.5
   Acetaldehyde + H2O + NAD+ → Acetate + 2 H+ + NADH  (cytosol)
   Genes: WP_089300092.1 or WP_089300315.1 or WP_089301754.1 or WP_089302177.1 or WP_089302919.1 or WP_089303116.1

10. Aldehyde dehydrogenase (acetaldehyde, NADP), EC 1.2.1.5
   Acetaldehyde + H2O + NADP+ → Acetate + 2 H+ + NADPH  (cytosol)
   Genes: WP_089301754.1

11. 3-(3-hydroxy-phenyl)propionate hydroxylase, EC 1.14.13.127
   3-(3-hydroxy-phenyl)propionate + H+ + NADH + O2 → 3-(2,3-Dihydroxyphenyl)propanoate + H2O + NAD+  (cytosol)
   Genes: WP_089302554.1

12. 2,3-dihydroxypheylpropionate 1,2-dioxygenase, EC 1.13.11.16
   3-(2,3-Dihydroxyphenyl)propanoate + O2 → H+ + 2-Hydroxy-6-oxonona-2,4-diene-1,9-dioate  (cytosol)

13. 2-hydroxy-6-ketonona-2,4-dienedioic acid hydrolase, EC 3.7.1.14
   H2O + 2-Hydroxy-6-oxonona-2,4-diene-1,9-dioate → H+ + 2-Oxopent-4-enoate + Succinate  (cytosol)
   Genes: WP_089301580.1

14. Propanoyl-CoA: succinate CoA-transferase, EC 2.8.3.1
   Propanoyl-CoA + Succinate → Propionate (n-C3:0) + Succinyl-CoA  (cytosol)
   Genes: WP_089302954.1

15. Acetate-CoA ligase (ADP-forming), EC 6.2.1.13
   ATP + CoA + Propionate (n-C3:0) → ADP + Phosphate + Propanoyl-CoA  (cytosol)
   Genes: WP_089303418.1

16. Methylmalonyl-CoA mutase
   Succinyl-CoA → (S)-Methylmalonyl-CoA  (cytosol)
   Genes: WP_089302671.1

17. Methylmalonyl-CoA epimerase, EC 5.1.99.1
   (R)-Methylmalonyl-CoA ⇌ (S)-Methylmalonyl-CoA  (cytosol)
   Genes: WP_089300089.1 or WP_089303365.1

18. Methylmalonyl-CoA mutase, EC 5.4.99.2
   Succinyl-CoA → (R)-Methylmalonyl-CoA  (cytosol)
   Genes: WP_089302671.1 or (WP_089300218.1 and WP_089300219.1) or (WP_089303321.1 and WP_089303322.1)

19. 5-dehydro-D-gluconate reductase, EC 1.1.1.69
   5-Dehydro-D-gluconate + H+ + NADPH ⇌ D-Gluconate + NADP+  (cytosol)
   Genes: WP_089300450.1

20. Gluconokinase, EC 2.7.1.12
   ATP + D-Gluconate → 6-Phospho-D-gluconate + ADP + H+  (cytosol)
   Genes: WP_089300207.1

21. N-acetylglucosamine-6-phosphate deacetylase, EC 3.5.1.25
   N-Acetyl-D-glucosamine 6-phosphate + H2O → Acetate + D-Glucosamine 6-phosphate  (cytosol)
   Genes: WP_089300122.1

22. Alcohol dehydrogenase (methanol), EC 1.1.1.244
   Methanol + NAD+ ⇌ Formaldehyde + H+ + NADH  (cytosol)

23. Alcohol dehydrogenase (glycerol), EC 1.1.1.72
   D-Glyceraldehyde + H+ + NADH ⇌ Glycerol + NAD+  (cytosol)
   Genes: WP_089300893.1 or WP_089303118.1

24. Glycerol kinase, EC 2.7.1.30
   ATP + Glycerol → ADP + Glycerol 3-phosphate + H+  (cytosol)
   Genes: WP_089303162.1

25. Aldehyde dehydrogenase (propanal, NADP)
   H2O + NADP+ + Propanal → 2 H+ + NADPH + Propionate (n-C3:0)  (cytosol)
   Genes: WP_089301754.1

26. Aldehyde dehydrogenase (butanal, NAD)
   Butanal + H2O + NAD+ → Butyrate (n-C4:0) + 2 H+ + NADH  (cytosol)
   Genes: WP_089300092.1

27. Butyraldehyde:ferredoxin oxidoreductase
   Butanal + H2O + Ferredoxin (oxidized form 4:2) ⇌ Butyrate (n-C4:0) + 3 H+ + Ferredoxin (reduced form 4:2)  (cytosol)

28. 3-methyl-2-oxopentanoate dehydrogenase (ferredoxin)
   (S)-3-Methyl-2-oxopentanoate + CoA + Ferredoxin (oxidized form 4:2) ⇌ CO2 + H+ + 2-Methylbutanoyl-CoA + Ferredoxin (reduced form 4:2)  (cytosol)

29. Allantoate amidohydrolase, EC 3.5.3.9
   Allantoate + 2 H+ + 2 H2O → CO2 + 2 Ammonium + (-)-Ureidoglycolate  (cytosol)
   Genes: WP_089303155.1

30. L-arabinose isomerase, EC 5.3.1.4
   L-Arabinose ⇌ L-Ribulose  (cytosol)

31. L-ribulokinase (L-ribulose), EC 2.7.1.16
   ATP + L-Ribulose → ADP + H+ + L-Ribulose 5-phosphate  (cytosol)

32. L-ribulose-phosphate 4-epimerase, EC 5.1.3.4
   L-Ribulose 5-phosphate ⇌ D-Xylulose 5-phosphate  (cytosol)
   Genes: WP_089301717.1

33. Arginine deiminase, EC 3.5.3.6
   L-Arginine + H2O → L-Citrulline + Ammonium  (cytosol)
   Genes: WP_089302377.1

34. 3,5-cyclic-nucleotide phosphodiesterase
   H2O + Cyclic diguanosine monophosphate → H+ + 5-Phosphoguanylyl(3->5)guanosine  (cytosol)
   Genes: WP_089300187.1 or WP_089301723.1 or WP_089302290.1 or WP_089302902.1

35. Cytidine hydrolase, EC 3.2.2.8
   Cytidine + H2O → Cytosine + D-Ribose  (cytosol)
   Genes: WP_089299932.1

36. Ribokinase, EC 2.7.1.15
   ATP + D-Ribose → ADP + H+ + Alpha-D-Ribose 5-phosphate  (cytosol)
   Genes: WP_089299448.1

37. Deoxyribokinase, EC 2.7.1.15
   ATP + Deoxyribose → 2-Deoxy-D-ribose 5-phosphate + ADP + H+  (cytosol)
   Genes: WP_089299448.1

38. Deoxyribose-phosphate aldolase, EC 4.1.2.4
   2-Deoxy-D-ribose 5-phosphate → Acetaldehyde + Glyceraldehyde 3-phosphate  (cytosol)
   Genes: WP_089300209.1

39. D(-)-tartrate dehydratase, EC 4.2.1.81
   D-tartrate → H2O + Oxaloacetate  (cytosol)
   Genes: WP_089301429.1

40. Galactonate dehydratase, EC 4.2.1.6
   D-Galactonate → 2-Dehydro-3-deoxy-D-galactonate + H2O  (cytosol)
   Genes: WP_089300963.1

41. 2-dehydro-3-deoxygalactonokinase, EC 2.7.1.58
   2-Dehydro-3-deoxy-D-galactonate + ATP → 2-Dehydro-3-deoxy-D-galactonate 6-phosphate + ADP + H+  (cytosol)

42. Hexokinase (D-fructose:ATP), EC 2.7.1.4
   ATP + D-Fructose → ADP + D-Fructose 6-phosphate + H+  (cytosol)
   Genes: WP_089300056.1

43. Mannose-6-phosphate isomerase, EC 5.3.1.8
   D-Mannose 6-phosphate ⇌ D-Fructose 6-phosphate  (cytosol)
   Genes: WP_089299709.1

44. Hydroxypyruvate isomerase, EC 5.3.1.22
   Hydroxypyruvate ⇌ 2-Hydroxy-3-oxopropanoate  (cytosol)
   Genes: WP_089302442.1

45. Tartronate semialdehyde reductase, EC 1.1.1.60
   2-Hydroxy-3-oxopropanoate + H+ + NADH ⇌ (R)-Glycerate + NAD+  (cytosol)
   Genes: WP_089302443.1

46. Hydroxypyruvate reductase (NADH), EC 1.1.1.81
   H+ + Hydroxypyruvate + NADH → (R)-Glycerate + NAD+  (cytosol)
   Genes: WP_089301242.1 or WP_089301627.1

47. Ketoinositol reductase
   Myo-Inositol + NADP+ ⇌ H+ + NADPH + 2-Inosose  (cytosol)
   Genes: WP_089300399.1

48. Lactaldehyde dehydrogenase, EC 1.2.1.22
   H2O + L-Lactaldehyde + NAD+ → 2 H+ + L-Lactate + NADH  (cytosol)
   Genes: WP_089300092.1 or WP_089300315.1 or WP_089301754.1 or WP_089303118.1

49. Lacaldehyde reductase (S-propane-1,2-diol forming), EC 1.1.1.77
   H+ + L-Lactaldehyde + NADH ⇌ (S)-Propane-1,2-diol + NAD+  (cytosol)

50. 2-methylcitrate dehydratase, EC 4.2.1.79
   2-Methylcitrate → Cis-2-Methylaconitate + H2O  (cytosol)

51. 2-methylisocitrate dehydratase, EC 4.2.1.99
   Cis-2-Methylaconitate + H2O ⇌ Methylisocitrate  (cytosol)
   Genes: WP_089300736.1

52. Phenylacetate-CoA ligase, EC 6.2.1.30
   ATP + CoA + Phenylacetic acid → AMP + Phenylacetyl-CoA + Diphosphate  (cytosol)
   Genes: WP_089300955.1 or WP_089301661.1

53. Ring 1,2-phenylacetyl-CoA epoxidase (NADPH)
   H+ + NADPH + O2 + Phenylacetyl-CoA → H2O + NADP+ + Ring 1,2-epoxyphenylacetyl-CoA  (cytosol)
   Genes: WP_089300957.1 and WP_089300958.1 and WP_089300959.1 and WP_089300960.1 and WP_089300961.1

54. Ring 1,2-epoxyphenylacetyl-CoA isomerase (oxepin-CoA forming)
   Ring 1,2-epoxyphenylacetyl-CoA ⇌ 2-oxepin-2(3H)-ylideneacetyl-CoA  (cytosol)
   Genes: WP_089300343.1

55. Oxepin-CoA hydrolase/ 3-oxo-5,6-dehydrosuberyl-CoA semialdehyde dehydrogenase (NADP+)
   2-oxepin-2(3H)-ylideneacetyl-CoA + 2 H2O + NADP+ → 3-oxo-5,6-dehydrosuberyl-CoA + 2 H+ + NADPH  (cytosol)
   Genes: WP_089301064.1

56. 3-oxo-5,6-dehydrosuberyl-CoA thiolase, EC 2.3.1.223
   3-oxo-5,6-dehydrosuberyl-CoA + CoA → 2,3-dehydroadipyl-CoA + Acetyl-CoA  (cytosol)
   Genes: WP_089300343.1 and WP_089300943.1

57. 2,3-dehydroadipyl-CoA hydratase, EC 4.2.1.17
   2,3-dehydroadipyl-CoA + H2O ⇌ (3S)-3-Hydroxyadipyl-CoA  (cytosol)
   Genes: WP_089303126.1

58. 3-hydroxyadipyl-CoA dehydrogenase (NAD+), EC 1.1.1.35
   (3S)-3-Hydroxyadipyl-CoA + NAD+ ⇌ H+ + NADH + 3-Oxoadipyl-CoA  (cytosol)

59. Phosphoglycolate phosphatase, EC 3.1.3.18
   2-Phosphoglycolate + H2O → Glycolate + Phosphate  (cytosol)
   Genes: WP_089300103.1 or WP_089301046.1 or WP_089302378.1

60. Glycolate oxidase
   Glycolate + Ubiquinone-8 → Glyoxylate + Ubiquinol-8  (cytosol)
   Genes: WP_089302153.1

61. Glycolate oxidase
   Glycolate + Menaquinone 8 → Glyoxylate + Menaquinol 8  (cytosol)
   Genes: WP_089302153.1

62. Glycolate oxidase
   2-Demethylmenaquinone 8 + Glycolate → 2-Demethylmenaquinol 8 + Glyoxylate  (cytosol)
   Genes: WP_089302153.1

63. Phosphomannomutase, EC 5.4.2.8
   D-Mannose 1-phosphate ⇌ D-Mannose 6-phosphate  (cytosol)
   Genes: WP_089299712.1 or WP_089300214.1 or WP_089302368.1

64. Mannose 6-phosphate phosphatase
   H2O + D-Mannose 6-phosphate → D-Mannose + Phosphate  (cytosol)
   Genes: WP_089303519.1

65. Hexokinase (D-mannose:ATP), EC 2.7.1.7
   ATP + D-Mannose → ADP + H+ + D-Mannose 6-phosphate  (cytosol)

66. Alpha,alpha-trehalose-phosphate synthase (UDP-forming), EC 2.4.1.15
   D-Glucose 6-phosphate + UDPglucose → H+ + Alpha,alpha'-Trehalose 6-phosphate + UDP  (cytosol)
   Genes: WP_089301814.1

67. Trehalose-phosphatase, EC 3.1.3.12
   H2O + Alpha,alpha'-Trehalose 6-phosphate → Phosphate + Trehalose  (cytosol)
   Genes: WP_089301815.1

68. Maltose trehalose isomerase, EC 5.4.99.16
   Trehalose ⇌ Maltose  (cytosol)

69. UDPglucose 4-epimerase, EC 5.1.3.2
   UDPglucose ⇌ UDPgalactose  (cytosol)
   Genes: WP_089299602.1 or WP_089300363.1 or WP_089300558.1 or WP_089301333.1

70. Uridine hydrolase, EC 3.2.2.3
   H2O + Uridine → D-Ribose + Uracil  (cytosol)
   Genes: WP_089299932.1

71. Formyl-CoA Transferase, EC 2.8.3.16
   Formyl-CoA + Oxalate ⇌ Formate + Oxalyl-CoA  (cytosol)
   Genes: WP_089300086.1

72. Oxalyl-CoA decarboxylase, EC 4.1.1.8
   H+ + Oxalyl-CoA → CO2 + Formyl-CoA  (cytosol)

Genes: WP_089303128.1, WP_089302554.1, WP_089300450.1, WP_089303418.1, WP_089300122.1, WP_089300893.1, WP_089303118.1, WP_089300092.1, WP_089300315.1, WP_089301754.1, WP_089302177.1, WP_089302919.1, WP_089303116.1, WP_089303155.1, WP_089302377.1, WP_089300187.1, WP_089301723.1, WP_089302290.1, WP_089302902.1, WP_089299932.1, WP_089300963.1, WP_089303126.1, WP_089299448.1, WP_089300209.1, WP_089301429.1, WP_089300086.1, WP_089302153.1, WP_089303162.1, WP_089300207.1, WP_089300056.1, WP_089301580.1, WP_089303100.1, WP_089302442.1, WP_089301242.1, WP_089301627.1, WP_089300399.1, WP_089299709.1, WP_089300736.1, WP_089300089.1, WP_089303365.1, WP_089302671.1, WP_089300218.1, WP_089300219.1, WP_089303321.1, WP_089303322.1, WP_089303519.1, WP_089301064.1, WP_089300343.1, WP_089300943.1, WP_089300957.1, WP_089300958.1, WP_089300959.1, WP_089300960.1, WP_089300961.1, WP_089300955.1, WP_089301661.1, WP_089300103.1, WP_089301046.1, WP_089302378.1, WP_089299712.1, WP_089300214.1, WP_089302368.1, WP_089302954.1, WP_089301717.1, WP_089301815.1, WP_089301814.1, WP_089302443.1, WP_089299602.1, WP_089300363.1, WP_089300558.1, WP_089301333.1